L-valine biosynthesis in Endomicrobium proavitum

Class: Amino-acid biosynthesis. Proteins placed by automatic annotation (unreviewed entries).

Sub-pathway: L-valine from pyruvate
Step 1 of 4: acetolactate synthase (EC 2.2.1.6). Genes: ilvH (Epro_1171, A0A0G3WKZ1), ilvB (Epro_1170, A0A0G3WM54)
  2 pyruvate + H(+) = (2S)-2-acetolactate + CO2 [RHEA:25249]
Step 2 of 4: ketol-acid reductoisomerase (NADP(+)) (EC 1.1.1.86); ketol-acid reductoisomerase [NAD(P)(+)] (EC 1.1.1.383). Genes: ilvC (Epro_1173, A0A0G3WL15)
  (2R)-2,3-dihydroxy-3-methylbutanoate + NADP(+) = (2S)-2-acetolactate + NADPH + H(+) [RHEA:22068]
  (2R,3R)-2,3-dihydroxy-3-methylpentanoate + NADP(+) = (S)-2-ethyl-2-hydroxy-3-oxobutanoate + NADPH + H(+) [RHEA:13493]
Step 3 of 4: dihydroxy-acid dehydratase (EC 4.2.1.9). Genes: ilvD (Epro_1168, A0A0G3WL11)
  (2R)-2,3-dihydroxy-3-methylbutanoate = 3-methyl-2-oxobutanoate + H2O [RHEA:24809]
  (2R,3R)-2,3-dihydroxy-3-methylpentanoate = (S)-3-methyl-2-oxopentanoate + H2O [RHEA:27694]
Step 4 of 4: branched-chain-amino-acid transaminase (EC 2.6.1.42). Genes: ilvE (Epro_0445, A0A0G3WJZ2)
  L-leucine + 2-oxoglutarate = 4-methyl-2-oxopentanoate + L-glutamate [RHEA:18321]
  L-valine + 2-oxoglutarate = 3-methyl-2-oxobutanoate + L-glutamate [RHEA:24813]
  L-isoleucine + 2-oxoglutarate = (S)-3-methyl-2-oxopentanoate + L-glutamate [RHEA:24801]
